Path2Models BMID000000141336: Benzoxazinoid biosynthesis
Organism: Ricinus communis
1 reaction and 1 gene.
The model assigns no subsystems; reactions are grouped by the KEGG pathway of their KEGG reaction, so a group may be only a fragment of its pathway. Arrows are two-way because the pipeline did not curate directions.

1. (1S,2R)-1-C-(indol-3-yl)glycerol 3-phosphate D-glyceraldehyde-3-phosphate-lyase (MNXR5141_i), EC 4.1.2.8, 4.2.1.20
   indole + D-glyceraldehyde 3-phosphate ⇌ (1S,2R)-1-C-(indol-3-yl)glycerol 3-phosphate(2-)  (intracellular)
   Genes: LOC8274723 [RCOM_0991580]